Organism: Lupinus albus
Source: MapMan bin assignment (PLAZA 5.0)

Genes assigned to this bin (2):
- Lalb_Chr02g0143621
- Lalb_Chr15g0084201

MapMan bin: Amino acid metabolism > biosynthesis > shikimate family > tryptophan > anthranilate synthase heterodimer > subunit alpha
Identifier: 4.1.5.3.1.1
Parent bin: Amino acid metabolism > biosynthesis > shikimate family > tryptophan > anthranilate synthase heterodimer
